Valine, leucine and isoleucine biosynthesis - Rhodopseudomonas sp. BAL398
KEGG pathway rhol00290
Organism: Rhodopseudomonas sp. BAL398 (Prokaryotes > Bacteria > Alphaproteobacteria > Rhodopseudomonas)
Genes are placed on KEGG's reference pathway by orthology. The organism may not use every step.
Only part of this genome's gene assignments is listed here.
Class: Metabolism > Amino acid metabolism

[Valine/isoleucine biosynthesis, pyruvate => valine / 2-oxobutanoate => isoleucine (module M00019, complete in this genome)]
1) Pyruvate => (S)-2-Acetolactate. (S)-2-Acetolactate + CO2 <=> 2 Pyruvate (R00226, EC 2.2.1.6). Catalysed by acetolactate synthase I/II/III large subunit: RBJ75_27770; acetolactate synthase I/III small subunit: ilvN (RBJ75_09785).
2) (S)-2-Acetolactate <=> 3-Hydroxy-3-methyl-2-oxobutanoic acid (R05071, EC 1.1.1.86). Catalysed by ketol-acid reductoisomerase: ilvC (RBJ75_09745).
3) 3-Hydroxy-3-methyl-2-oxobutanoic acid <=> (R)-2,3-Dihydroxy-3-methylbutanoate. (R)-2,3-Dihydroxy-3-methylbutanoate + NADP+ <=> 3-Hydroxy-3-methyl-2-oxobutanoic acid + NADPH + H+ (R04440, EC 1.1.1.86). Catalysed by ketol-acid reductoisomerase: ilvC.
* Alternative to steps 2-3: (S)-2-Acetolactate => (R)-2,3-Dihydroxy-3-methylbutanoate. (R)-2,3-Dihydroxy-3-methylbutanoate + NADP+ <=> (S)-2-Acetolactate + NADPH + H+ (R04439, EC 1.1.1.86). Catalysed by ketol-acid reductoisomerase: ilvC.
4) (R)-2,3-Dihydroxy-3-methylbutanoate => 3-Methyl-2-oxobutanoic acid. (R)-2,3-Dihydroxy-3-methylbutanoate <=> 3-Methyl-2-oxobutanoic acid + H2O (R04441, EC 4.2.1.9). Catalysed by dihydroxy-acid dehydratase: ilvD (RBJ75_15645).
5) 3-Methyl-2-oxobutanoic acid => L-Valine. Reaction R01214.
6) New starting compound: 2-Oxobutanoate => (S)-2-Aceto-2-hydroxybutanoate. Pyruvate + 2-Oxobutanoate <=> (S)-2-Aceto-2-hydroxybutanoate + CO2 (R08648, EC 2.2.1.6). Catalysed by acetolactate synthase I/II/III large subunit: RBJ75_27770; acetolactate synthase I/III small subunit: ilvN.
7) (S)-2-Aceto-2-hydroxybutanoate <=> (R)-3-Hydroxy-3-methyl-2-oxopentanoate (R05069, EC 1.1.1.86). Catalysed by ketol-acid reductoisomerase: ilvC.
8) (R)-3-Hydroxy-3-methyl-2-oxopentanoate <=> (R)-2,3-Dihydroxy-3-methylpentanoate. (R)-2,3-Dihydroxy-3-methylpentanoate + NADP+ <=> (R)-3-Hydroxy-3-methyl-2-oxopentanoate + NADPH + H+ (R05068, EC 1.1.1.86). Catalysed by ketol-acid reductoisomerase: ilvC.
9) (R)-2,3-Dihydroxy-3-methylpentanoate => (S)-3-Methyl-2-oxopentanoic acid. (R)-2,3-Dihydroxy-3-methylpentanoate <=> (S)-3-Methyl-2-oxopentanoic acid + H2O (R05070, EC 4.2.1.9). Catalysed by dihydroxy-acid dehydratase: ilvD.
10) (S)-3-Methyl-2-oxopentanoic acid => L-Isoleucine. Reaction R02199.

[Leucine biosynthesis, 2-oxoisovalerate => 2-oxoisocaproate (module M00432, complete in this genome)]
1) 3-Methyl-2-oxobutanoic acid + Acetyl-CoA => alpha-Isopropylmalate. alpha-Isopropylmalate + CoA <=> Acetyl-CoA + 3-Methyl-2-oxobutanoic acid + H2O (R01213, EC 2.3.3.13). Catalysed by 2-isopropylmalate synthase: RBJ75_09690.
2) alpha-Isopropylmalate <=> (2R,3S)-3-Isopropylmalate. alpha-Isopropylmalate <=> 2-Isopropylmaleate + H2O (R03968, EC 4.2.1.33). Catalysed by 3-isopropylmalate/(R)-2-methylmalate dehydratase large subunit: leuC (RBJ75_10550), leuC (RBJ75_19555); 3-isopropylmalate/(R)-2-methylmalate dehydratase small subunit: leuD (RBJ75_10545), leuD (RBJ75_19535). Then: (2R,3S)-3-Isopropylmalate <=> 2-Isopropylmaleate + H2O (R04001, EC 4.2.1.33). Catalysed by 3-isopropylmalate/(R)-2-methylmalate dehydratase large subunit: leuC; 3-isopropylmalate/(R)-2-methylmalate dehydratase small subunit: leuD.
3) (2R,3S)-3-Isopropylmalate => 4-Methyl-2-oxopentanoate. (2R,3S)-3-Isopropylmalate + NAD+ <=> (2S)-2-Isopropyl-3-oxosuccinate + NADH + H+ (R04426, EC 1.1.1.85). Catalysed by 3-isopropylmalate dehydrogenase: leuB (RBJ75_19505). Then: 4-Methyl-2-oxopentanoate + CO2 <=> (2S)-2-Isopropyl-3-oxosuccinate (R01652). Non-enzymatic.

[Isoleucine biosynthesis, pyruvate => 2-oxobutanoate (module M00535, partly present)]
1) Pyruvate => (R)-2-Methylmalate. Reaction R07399.
2) (R)-2-Methylmalate => 2-Methylmaleate. (R)-2-Methylmalate <=> 2-Methylmaleate + H2O (R03896, EC 4.2.1.35). Catalysed by 3-isopropylmalate/(R)-2-methylmalate dehydratase large subunit: leuC; 3-isopropylmalate/(R)-2-methylmalate dehydratase small subunit: leuD.
3) 2-Methylmaleate => D-erythro-3-Methylmalate. 2-Methylmaleate + H2O <=> D-erythro-3-Methylmalate (R03898, EC 4.2.1.35). Catalysed by 3-isopropylmalate/(R)-2-methylmalate dehydratase large subunit: leuC; 3-isopropylmalate/(R)-2-methylmalate dehydratase small subunit: leuD.
4) D-erythro-3-Methylmalate => 2-Oxobutanoate. 2-Oxobutanoate + CO2 + NADH + H+ <=> D-erythro-3-Methylmalate + NAD+ (R00994, EC 1.1.1.85). Catalysed by 3-isopropylmalate dehydrogenase: leuB.

[Modules complete in this genome]
* Valine/isoleucine biosynthesis, pyruvate => valine / 2-oxobutanoate => isoleucine (M00019)
* Isoleucine biosynthesis, threonine => 2-oxobutanoate => isoleucine (M00570)
* Leucine biosynthesis, 2-oxoisovalerate => 2-oxoisocaproate (M00432)
